Organism: Trochodendron aralioides
Source: MapMan bin assignment (PLAZA 5.0)

Assembly platform component TRA1 (2):
TAR625G0893, TAR381G0408

Component ADA1 (7):
TAR626G0476 TAR628G0766 TAR636G1470 TAR625G1103 TAR646G0001 TAR625G0161 TAR376G1046

Component SPT20/ADA5 (3):
TAR622G0522 TAR626G0481 TAR626G0936

Component HAF/TAF1 (3):
TAR628G0280 TAR374G1188 TAR374G0100

Component SPT3/TAF13 (2):
TAR633G1250, TAR636G2395

MapMan bin: RNA biosynthesis > RNA polymerase II-dependent transcription > transcription co-activation > SAGA complex > SPT recruitment module
Identifier: 15.3.4.3.3
Parent bin: RNA biosynthesis > RNA polymerase II-dependent transcription > transcription co-activation > SAGA complex
Child terms with annotated genes: RNA biosynthesis > RNA polymerase II-dependent transcription > transcription co-activation > SAGA complex > SPT recruitment module > assembly platform component TRA1 (2); RNA biosynthesis > RNA polymerase II-dependent transcription > transcription co-activation > SAGA complex > SPT recruitment module > component ADA1 (7); RNA biosynthesis > RNA polymerase II-dependent transcription > transcription co-activation > SAGA complex > SPT recruitment module > component SPT20/ADA5 (3); RNA biosynthesis > RNA polymerase II-dependent transcription > transcription co-activation > SAGA complex > SPT recruitment module > component HAF/TAF1 (3); RNA biosynthesis > RNA polymerase II-dependent transcription > transcription co-activation > SAGA complex > SPT recruitment module > component SPT3/TAF13 (2)
